A KEGG organism pathway
Organism: Arthrobacter woluwensis (Prokaryotes > Bacteria > Actinomycetota > Arthrobacter)
Genes are placed on KEGG's reference pathway by orthology. The organism may not use every step.
Only part of this genome's gene assignments is listed here.

## Reactions
3-Oxo-OPC8-CoA => OPC6-CoA. OPC6-CoA + Acetyl-CoA <=> CoA + 3-Oxo-OPC8-CoA (R07891, EC 2.3.1.16). Catalysed by acetyl-CoA acyltransferase: G8758_05730.
3-Oxo-OPC6-CoA => OPC4-CoA. OPC4-CoA + Acetyl-CoA <=> CoA + 3-Oxo-OPC6-CoA (R07895, EC 2.3.1.16). Catalysed by acetyl-CoA acyltransferase: G8758_05730.
3-Oxo-OPC4-CoA => (+)-7-Isojasmonic acid CoA. (+)-7-Isojasmonic acid CoA + Acetyl-CoA <=> CoA + 3-Oxo-OPC4-CoA (R07899, EC 2.3.1.16). Catalysed by acetyl-CoA acyltransferase: G8758_05730.

Name of this pathway: alpha-Linolenic acid metabolism - Arthrobacter woluwensis
KEGG pathway aww00592
Class: Metabolism > Lipid metabolism
